NADH dehydrogenase in Marinimicrobium C6131

Genome GCF_026153455.1 (Gammaproteobacteria); 7 of 15 orthologous groups present.

- NuoK, NADH:ubiquinone oxidoreductase subunit 11 or 4L (chain K) (COG0713; EC 7.1.1.2): OOT55_RS17185 (WP_008930119.1, 103 aa)
  a ubiquinone + NADH + 5 H(+)(in) = a ubiquinol + NAD(+) + 4 H(+)(out)
- NuoA, NADH:ubiquinone oxidoreductase subunit 3 (chain A) (COG0838; EC 7.1.1.2): OOT55_RS17160 (WP_062816625.1, 120 aa)
  a ubiquinone + NADH + 5 H(+)(in) = a ubiquinol + NAD(+) + 4 H(+)(out)
- NuoJ, NADH:ubiquinone oxidoreductase subunit 6 (chain J) (COG0839; EC 7.1.1.2): OOT55_RS17180 (WP_008930118.1, 188 aa)
  a ubiquinone + NADH + 5 H(+)(in) = a ubiquinol + NAD(+) + 4 H(+)(out)
- NuoH, NADH:ubiquinone oxidoreductase subunit 1 (chain H) (COG1005; EC 7.1.1.2): OOT55_RS17175 (WP_008930117.1, 298 aa)
  a ubiquinone + NADH + 5 H(+)(in) = a ubiquinol + NAD(+) + 4 H(+)(out)
- NuoN, NADH:ubiquinone oxidoreductase subunit 2 (chain N) (COG1007; EC 7.1.1.2): OOT55_RS17200 (WP_265367052.1, 454 aa)
  a ubiquinone + NADH + 5 H(+)(in) = a ubiquinol + NAD(+) + 4 H(+)(out)
- NuoM, NADH:ubiquinone oxidoreductase subunit 4 (chain M) (COG1008; EC 7.1.1.2): OOT55_RS17195 (WP_062816629.1, 489 aa)
  a ubiquinone + NADH + 5 H(+)(in) = a ubiquinol + NAD(+) + 4 H(+)(out)
- NuoL, Membrane H+-translocase/NADH:ubiquinone oxidoreductase subunit 5 (chain L)/Multisubunit Na+/H+ antiporter, MnhA subunit (COG1009; EC 7.1.1.2): OOT55_RS08755 (WP_265368707.1, 937 aa), OOT55_RS11235 (WP_265365962.1, 524 aa), OOT55_RS17190 (WP_265367051.1, 636 aa)
  a ubiquinone + NADH + 5 H(+)(in) = a ubiquinol + NAD(+) + 4 H(+)(out)
Not found in this genome: NuoB (COG0377), NuoD (COG0649), NuoC (COG0852), NuoG (COG1034), NuoI (COG1143), NuoF (COG1894), NuoE (COG1905), NDUFA12 (COG3761)
